Cysteine biosynthesis in Aulosira laxa NIES-50

Genome GCA_002368055.1 (Cyanobacteriota); 6 of 8 orthologous groups present.

- MET3, Sulfate adenylyltransferase small subunit (COG2046; EC 2.7.7.4): NIES50_63360 (BAZ77705.1, 392 aa)
- CysC, Adenylylsulfate kinase (COG0529; EC 2.7.1.25): NIES50_68540 (BAZ78221.1, 177 aa)
- CysH, Phosphoadenylyl sulfate (PAPS) reductase (COG0175; EC 1.8.4.8): NIES50_45450 (BAZ75948.1, 555 aa), NIES50_56550 (BAZ77053.1, 266 aa), NIES50_64270 (BAZ77795.1, 241 aa)
- CysI, Sulfite reductase beta subunit (hemoprotein) (COG0155; EC 1.8.1.2): NIES50_17520 (BAZ73192.1, 534 aa), NIES50_19200 (BAZ73356.1, 674 aa), NIES50_51470 (BAZ76549.1, 476 aa)
- CysE, Serine acetyltransferase (COG1045; EC 2.3.1.30): NIES50_33200 (BAZ74741.1, 250 aa), NIES50_37020 (BAZ75122.1, 250 aa), NIES50_58010 (BAZ77198.1, 241 aa)
- CysK, Cysteine synthase (COG0031; EC 2.5.1.47): NIES50_31960 (BAZ74618.1, 320 aa), NIES50_46070 (BAZ76010.1, 319 aa), NIES50_54510 (BAZ76849.1, 324 aa), NIES50_57990 (BAZ77196.1, 320 aa), NIES50_69300 (BAZ78297.1, 319 aa)
Not found in this genome: CysN (COG2895), CysJ (COG0369)
